Glyoxylate and dicarboxylate metabolism in Mixta gaviniae

Class: Carbohydrate metabolism. Proteins placed by automatic annotation (unreviewed entries).

Member: 2-dehydro-3-deoxy-phosphogluconate aldolase (EC 4.1.2.14). Genes: C2E15_12165 (A0A1X1DWE7)
  2-dehydro-3-deoxy-6-phospho-D-gluconate = D-glyceraldehyde 3-phosphate + pyruvate [RHEA:17089]
